Chorismate biosynthesis in Candidatus Planktophila sulfonica

Class: Metabolic intermediate biosynthesis. Proteins placed by automatic annotation (unreviewed entries).

Sub-pathway: chorismate from D-erythrose 4-phosphate and phosphoenolpyruvate
Step 1 of 7: 3-deoxy-7-phosphoheptulonate synthase (EC 2.5.1.54). Genes: A1sIA56_02535 (A0A249KGA1)
  D-erythrose 4-phosphate + phosphoenolpyruvate + H2O = 7-phospho-2-dehydro-3-deoxy-D-arabino-heptonate + phosphate [RHEA:14717]
Step 3 of 7: 3-dehydroquinate dehydratase (EC 4.2.1.10). Genes: aroQ (A1sIA56_03515, A0A249KH11)
  3-dehydroquinate = 3-dehydroshikimate + H2O [RHEA:21096]
Step 5 of 7: shikimate kinase (EC 2.7.1.71). Genes: aroK (A1sIA56_03525, A0A249KGR8)
  shikimate + ATP = 3-phosphoshikimate + ADP + H(+) [RHEA:13121]
Step 6 of 7: 3-phosphoshikimate 1-carboxyvinyltransferase (EC 2.5.1.19). Genes: aroA (A1sIA56_00915, A0A249KFK7)
  3-phosphoshikimate + phosphoenolpyruvate = 5-O-(1-carboxyvinyl)-3-phosphoshikimate + phosphate [RHEA:21256]
Step 7 of 7: chorismate synthase (EC 4.2.3.5). Genes: aroC (A1sIA56_03530, A0A249KGR0)
  5-O-(1-carboxyvinyl)-3-phosphoshikimate = chorismate + phosphate [RHEA:21020]
